Organism: Oropetium thomaeum
Source: MapMan bin assignment (PLAZA 5.0)

Genes assigned to this bin (1):
- Ot_Chr6_g02000

MapMan bin: Lipid metabolism > glycerolipid biosynthesis > phosphatidate > lyso-glycerophospholipid acyltransferase
Identifier: 5.2.1.5
Parent bin: Lipid metabolism > glycerolipid biosynthesis > phosphatidate
